Acetyl-CoA biosynthesis in Xylona heveae TC161

Class: Metabolic intermediate biosynthesis. Proteins placed by automatic annotation (unreviewed entries).

Sub-pathway: acetyl-CoA from acetate
Step 1 of 2: acetate kinase (EC 2.7.2.1). Genes: L228DRAFT_212224 (A0A165G327)
  acetate + ATP = acetyl phosphate + ADP [RHEA:11352]
